PCID2
Organism: Homo sapiens

Predicted complexes listed under this subunit:
1. PCID2, ADPRS, UPB1 [hu.MAP]
2. PFKM, PCID2, DHRS13 [hu.MAP3]
3. PFKM, PCID2, DHRS13, METTL13 [hu.MAP3]
4. TMEM131L, ACSL3, PFKM, PCID2, DHRS13 [hu.MAP3]
5. SGSM2, CETN1, TWIST1, PCID2, CCDC191, FAM156A [hu.MAP3]
6. HACL2, TMEM131L, ACSL3, PFKM, TYK2, PCID2, DHRS13, METTL13, INTS12, GBA2 [hu.MAP3]